# GRMZM2G126646 targets

Organism: Zea mays
Source: PlantRegMap
Method: promoter scan with the factor's binding motif, no further support

Genes with the motif in their promoter (437):
GRMZM2G099696, GRMZM2G132116, GRMZM2G041015, GRMZM2G403964, AC207309.3_FG010, GRMZM2G145518, GRMZM2G368591, GRMZM2G057251, GRMZM2G154489, GRMZM2G079883, GRMZM2G060522, GRMZM2G113790, GRMZM2G149224, GRMZM5G862193, GRMZM2G120421, GRMZM5G840928, GRMZM2G138881, GRMZM2G095020, GRMZM2G138511, GRMZM2G152775, GRMZM2G016774, GRMZM2G110168, GRMZM2G563662, GRMZM2G098063, GRMZM2G058783,
GRMZM2G322618, GRMZM2G165506, GRMZM2G368898, GRMZM2G039186, GRMZM2G100511, GRMZM2G072632, GRMZM5G851862, GRMZM2G046321, GRMZM2G470608, GRMZM2G065097, GRMZM2G137944, GRMZM2G024395, GRMZM2G336694, GRMZM2G053319, GRMZM2G048096, GRMZM2G095873, GRMZM2G033283, GRMZM2G051129, GRMZM2G316345, GRMZM2G146697, sbp27, GRMZM2G086117, GRMZM2G399598, GRMZM2G150872, GRMZM2G108364,
GRMZM2G054387, GRMZM5G893976, GRMZM2G087590, GRMZM2G046290, GRMZM2G397242, GRMZM2G089618, GRMZM5G846356, GRMZM2G154278, GRMZM2G303465, GRMZM2G369469, GRMZM2G370852, GRMZM2G034680, GRMZM2G127581, GRMZM2G136563, GRMZM2G032551, AC195058.3_FG003, GRMZM2G113583, GRMZM2G142068, GRMZM2G012472, GRMZM2G060669, AC191305.3_FG002, GRMZM2G077662, GRMZM5G878490, GRMZM2G058703, GRMZM2G002894,
GRMZM2G467134, GRMZM2G115518, GRMZM2G113506, GRMZM2G113899, GRMZM5G871980, GRMZM2G141322, GRMZM2G135866, GRMZM2G079658, AC214648.3_FG005, AC215501.3_FG008, GRMZM2G065471, GRMZM2G149988, GRMZM2G065989, GRMZM2G070399, GRMZM2G109618, GRMZM2G040452, GRMZM2G040298, AC177890.3_FG005, GRMZM2G172204, GRMZM5G817439, GRMZM2G137046, GRMZM2G700036, AC207231.3_FG001, GRMZM2G041235, GRMZM2G120833,
GRMZM5G821983, GRMZM2G479703, GRMZM2G146200, GRMZM2G048494, AC200540.3_FG002, GRMZM2G122863, GRMZM2G303775, GRMZM2G021069, GRMZM2G177104, AC190643.4_FG011, GRMZM2G083068, GRMZM5G879417, GRMZM2G022279, GRMZM2G131351, GRMZM2G475952, GRMZM2G062142, GRMZM2G023827, GRMZM2G464885, GRMZM2G388576, GRMZM2G108144, GRMZM2G700665, GRMZM2G703870, GRMZM2G054448, AC200535.4_FG002, GRMZM2G116670,
AC206217.2_FG006, GRMZM2G047727, GRMZM2G080858, GRMZM2G027756, AC234169.1_FG001, GRMZM2G166857, GRMZM2G053554, GRMZM2G135446, GRMZM2G365185, GRMZM2G022651, GRMZM5G829840, GRMZM2G024808, GRMZM2G107406, GRMZM2G177842, GRMZM2G406043, GRMZM2G028247, GRMZM2G068330, GRMZM2G148064, GRMZM2G164945, GRMZM2G467348, GRMZM2G072462, GRMZM2G152054, AC231431.1_FG008, GRMZM2G398529, GRMZM2G487322,
GRMZM2G108285, GRMZM2G420407, GRMZM2G382557, GRMZM2G025074, GLG1, GRMZM2G030402, GRMZM2G138053, GRMZM2G092581, GRMZM2G002149, GRMZM2G052817, GRMZM2G047919, GRMZM2G376760, GRMZM2G440529, GRMZM2G024551, GRMZM2G038243, GRMZM2G411766, GRMZM2G099002, GRMZM2G115635, GRMZM2G030809, GRMZM2G418450, GRMZM2G056996, GRMZM5G847377, GRMZM2G128531, GRMZM2G005482, GRMZM2G169481,
GRMZM2G047105, GRMZM2G094589, GRMZM2G082448, GRMZM2G443148, GRMZM2G099691, GRMZM2G033230, GRMZM6G655332, GRMZM2G061766, GRMZM2G010768, GRMZM2G044495, GRMZM2G420935, GRMZM2G028060, GRMZM2G010673, GRMZM2G133430, GRMZM5G812554, AC209073.3_FG002, GRMZM2G005236, AC183509.1_FG001, GRMZM2G409245, GRMZM2G180519, GRMZM2G134340, GRMZM2G128160, GRMZM2G086365, GRMZM2G077858, GRMZM2G056598,
GRMZM2G068710, GRMZM2G128219, GRMZM2G384592, GRMZM2G135476, GRMZM2G086123, GRMZM2G078407, GRMZM2G130167, GRMZM2G046025, GRMZM2G091445, AC208411.3_FG013, GRMZM2G096454, GRMZM2G061723, GRMZM2G055116, GRMZM2G062129, GRMZM5G866734, GRMZM2G011626, GRMZM2G052471, GRMZM2G163307, GRMZM2G147780, GRMZM5G839734, GRMZM2G110960, AC186656.4_FG012, GRMZM2G031945, GRMZM5G896568, GRMZM2G112790,
GRMZM2G144071, GRMZM2G405178, GRMZM2G519152, GRMZM2G002828, GRMZM2G124417, GRMZM2G145895, GRMZM2G032896, AC199524.3_FG002, GRMZM2G007453, AC234091.1_FG001, GRMZM2G427882, GRMZM2G474236, GRMZM2G305400, GRMZM2G111566, GRMZM6G409269, GRMZM2G339545, GRMZM2G175258, GRMZM2G301546, GRMZM2G042492, GRMZM2G085932, GRMZM2G425638, GRMZM2G133113, GRMZM2G178650, GRMZM2G066189, GRMZM2G014346,
GRMZM2G447657, GRMZM2G087741, GRMZM5G820735, GRMZM2G331539, GRMZM2G066406, GRMZM2G369607, GRMZM2G051852, GRMZM2G072105, GRMZM2G143886, GRMZM2G393002, GRMZM2G021807, GRMZM2G071832, GRMZM2G087144, GRMZM2G179146, GRMZM2G304956, GRMZM2G016875, GRMZM2G152925, GRMZM2G330565, GRMZM2G123709, GRMZM2G145054, GRMZM2G465685, GRMZM2G175236, GRMZM2G467187, GRMZM2G013960, GRMZM2G344630,
GRMZM2G063617, GRMZM2G049091, GRMZM2G026417, AC210517.3_FG003, GRMZM2G105331, GRMZM2G147491, GRMZM2G015190, GRMZM2G024871, AC194008.3_FG007, GRMZM2G087197, GRMZM2G323413, GRMZM2G027991, GRMZM5G892742, GRMZM2G147241, GRMZM2G051750, GRMZM5G805426, GRMZM2G003033, GRMZM2G088409, GRMZM2G067350, GRMZM2G344256, GRMZM2G153799, GRMZM2G012464, GRMZM2G361535, GRMZM2G382918, GRMZM2G093603,
GRMZM2G163866, GRMZM2G177263, GRMZM5G836406, GRMZM2G161540, AC216045.2_FG005, GRMZM2G105750, GRMZM2G703582, GRMZM2G150688, GRMZM2G048775, GRMZM2G025441, GRMZM2G088689, GRMZM2G179793, GRMZM2G015654, GRMZM2G007306, GRMZM2G461159, GRMZM2G332838, GRMZM2G081622, GRMZM2G048883, GRMZM2G030646, GRMZM2G091632, GRMZM2G174444, AC213846.4_FG003, GRMZM2G164098, GRMZM2G028685, GRMZM2G359127,
GRMZM2G419436, GRMZM2G082318, AC191048.2_FG006, GRMZM2G175562, GRMZM2G418004, GRMZM2G084325, GRMZM2G088258, GRMZM2G067591, GRMZM2G139073, GRMZM2G090122, GRMZM2G095588, GRMZM2G005499, GRMZM2G104076, GRMZM2G069098, GRMZM2G119359, GRMZM2G174776, GRMZM2G009768, GRMZM2G068657, GRMZM2G476523, GRMZM2G011218, GRMZM2G002824, GRMZM2G017411, AC196575.3_FG007, GRMZM2G399421, GRMZM2G136680,
GRMZM2G156145, GRMZM2G053206, GRMZM2G067929, GRMZM5G867642, GRMZM2G011233, GRMZM2G067000, GRMZM2G180605, GRMZM2G168099, GRMZM2G101693, GRMZM2G075250, GRMZM2G150806, GRMZM2G113351, GRMZM2G094935, GRMZM2G386125, GRMZM2G138178, GRMZM2G155580, GRMZM2G037941, GRMZM5G838754, AC190628.4_FG007, GRMZM2G471269, GRMZM2G097854, GRMZM2G009563, GRMZM2G010545, GRMZM2G068336, GRMZM2G014508,
GRMZM2G034260, GRMZM2G041631, GRMZM2G056442, GRMZM2G159592, GRMZM2G131591, GRMZM5G874545, GRMZM2G083836, GRMZM2G069737, GRMZM2G428515, GRMZM2G083935, GRMZM2G118385, GRMZM2G148534, GRMZM2G157679, GRMZM2G106493, GRMZM2G380656, GRMZM2G463906, GRMZM2G102699, GRMZM2G119689, GRMZM2G385989, GRMZM2G057388, GRMZM2G015368, GRMZM5G882025, GRMZM2G088828, GRMZM2G152141, GRMZM2G142834,
GRMZM2G099324, GRMZM2G091061, GRMZM5G869321, GRMZM2G457562, GRMZM2G337048, GRMZM2G044044, GRMZM2G173105, GRMZM2G092929, GRMZM2G148485, GRMZM2G020657, GRMZM2G412304, GRMZM2G176129, GRMZM6G441248, GRMZM2G408359, GRMZM5G811731, GRMZM2G458423, GRMZM5G877104, GRMZM2G142664, AC195920.3_FG006, GRMZM2G327659, GRMZM2G011383, GRMZM2G108686, GRMZM2G001219, GRMZM2G141491, GRMZM2G003734,
GRMZM5G879280, GRMZM2G366681, GRMZM2G411668, GRMZM2G102079, GRMZM2G158555, GRMZM2G162949, GRMZM2G391815, GRMZM5G814700, GRMZM2G346639, GRMZM2G301663, GRMZM2G065050, GRMZM2G703850

Family: HD-ZIP
